MapMan bin: Cellular respiration > oxidative phosphorylation > cytochrome c oxidase complex > accessory assembly components > component COX17
Species: Miscanthus sinensis
Database: MapMan bin assignment (PLAZA 5.0)
Identifier: 2.4.5.2.5
Parent bin: Cellular respiration > oxidative phosphorylation > cytochrome c oxidase complex > accessory assembly components

Genes assigned to this bin (3):
- Misin04G187500
- Misin03G176300
- Misin08G308100
